Methylglyoxal degradation in Diploscapter pachys

Class: Secondary metabolite metabolism. Proteins placed by automatic annotation (unreviewed entries).

Other members. Genes: WR25_01184 (A0A2A2K1Y8), WR25_24693 (A0A2A2L5D4)
